EMBL GEMs Psychrobacter pacificensis DSM 23406: Membrane Lipid Metabolism
Organism: Psychrobacter pacificensis DSM 23406
45 reactions and 28 genes.
The model file names no subsystems; reactions are grouped by the subsystem or pathway that their identifiers have in BiGG, VMH, KEGG or MetaCyc, so a group may be only a fragment of its pathway.

reaction | equation | compartment | EC | gene rule | PMID
Acyl-CoA dehydrogenase (butanoyl-CoA) | Butanoyl-CoA + FAD <=> Crotonoyl-CoA + FADH2 | cytosol | 1.3.99.3 | GYK50_RS06990 or GYK50_RS05840 or WP_093069279.1 or GYK50_RS06235 | -
3-hydroxyacyl-CoA dehydratase (3-hydroxybutanoyl-CoA) | (S)-3-Hydroxybutanoyl-CoA <=> Crotonoyl-CoA + H2O | cytosol | 4.2.1.55 | WP_093067777.1 or GYK50_RS04645 or WP_093069220.1 or WP_093070401.1 | -
Acyl-CoA dehydrogenase (hexanoyl-CoA) | FAD + Hexanoyl-CoA (n-C6:0CoA) <=> FADH2 + Trans-Hex-2-enoyl-CoA | cytosol | 1.3.99.3 | GYK50_RS06990 or GYK50_RS05840 or WP_093069279.1 or GYK50_RS06235 | -
3-hydroxyacyl-CoA dehydratase (3-hydroxyhexanoyl-CoA) | (S)-3-Hydroxyhexanoyl-CoA <=> H2O + Trans-Hex-2-enoyl-CoA | cytosol | 4.2.1.74 | GYK50_RS05845 or GYK50_RS04645 or WP_093069220.1 or WP_093070401.1 | -
Acyl-CoA dehydrogenase (octanoyl-CoA) | FAD + Octanoyl-CoA (n-C8:0CoA) <=> FADH2 + Trans-Oct-2-enoyl-CoA | cytosol | 1.3.99.3 | GYK50_RS05840 or WP_093069279.1 or GYK50_RS06235 | -
3-hydroxyacyl-CoA dehydratase (3-hydroxyoctanoyl-CoA) | (S)-3-Hydroxyoctanoyl-CoA <=> H2O + Trans-Oct-2-enoyl-CoA | cytosol | 4.2.1.74 | GYK50_RS05845 or GYK50_RS04645 or WP_093069220.1 or WP_093070401.1 | -
Acyl-CoA dehydrogenase (dodecanoyl-CoA) | Dodecanoyl-CoA (n-C12:0CoA) + FAD => Trans-Dodec-2-enoyl-CoA + FADH2 | cytosol | 1.3.99.3 | GYK50_RS05840 or WP_093069279.1 or GYK50_RS06235 | -
3-hydroxyacyl-CoA dehydratase (3-hydroxydodecanoyl-CoA) | (S)-3-Hydroxydodecanoyl-CoA <=> Trans-Dodec-2-enoyl-CoA + H2O | cytosol | 4.2.1.74 | GYK50_RS04645 or WP_093069220.1 or WP_093070401.1 | -
Acyl-CoA dehydrogenase (tetradecanoyl-CoA) | FAD + Tetradecanoyl-CoA (n-C14:0CoA) <=> FADH2 + Trans-Tetradec-2-enoyl-CoA | cytosol | 1.3.99.3 | GYK50_RS05840 or WP_093069279.1 or GYK50_RS06235 | -
3-cis-2-trans-enoyl-CoA isomerase | Tetradecenoyl-CoA (n-C14:1CoA) <=> Trans-Tetradec-2-enoyl-CoA | cytosol | 5.3.3.8 | WP_071002988.1 or GYK50_RS04645 | -
3-hydroxyacyl-CoA dehydratase (3-hydroxytetradecanoyl-CoA) | (S)-3-Hydroxytetradecanoyl-CoA <=> H2O + Trans-Tetradec-2-enoyl-CoA | cytosol | 4.2.1.74 | GYK50_RS05845 or GYK50_RS04645 or WP_093069220.1 or WP_093070401.1 | -
Acyl-CoA dehydrogenase (octadecanoyl-CoA) | FAD + Stearoyl-CoA (n-C18:0CoA) <=> FADH2 + Trans-Octadec-2-enoyl-CoA | cytosol | - | GYK50_RS05840 or WP_093069279.1 or GYK50_RS06235 | -
3-cis-2-trans-enoyl-CoA isomerase | Octadecenoyl-CoA (n-C18:1CoA) <=> Trans-Octadec-2-enoyl-CoA | cytosol | 5.3.3.8 | WP_071002988.1 or GYK50_RS04645 | -
3-hydroxyacyl-CoA dehydratase (3-hydroxyoctadecanoyl-CoA) | (S)-3-Hydroxyoctadecanoyl-CoA <=> H2O + Trans-Octadec-2-enoyl-CoA | cytosol | 4.2.1.134 | GYK50_RS04645 | -
3-cis-2-trans-enoyl-CoA isomerase | Hexadecenoyl-CoA (n-C16:1CoA) <=> Trans-Hexadec-2-enoyl-CoA | cytosol | 5.3.3.8 | WP_071002988.1 or GYK50_RS04645 | -
Acyl-CoA dehydrogenase (hexadecanoyl-CoA) | FAD + Palmitoyl-CoA (n-C16:0CoA) <=> FADH2 + Trans-Hexadec-2-enoyl-CoA | cytosol | 1.3.99.3 | GYK50_RS05840 or WP_093069279.1 or GYK50_RS06235 | -
3-hydroxyacyl-CoA dehydratase (3-hydroxyhexadecanoyl-CoA) | (S)-3-Hydroxyhexadecanoyl-CoA <=> H2O + Trans-Hexadec-2-enoyl-CoA | cytosol | 4.2.1.74 | GYK50_RS05845 or GYK50_RS04645 or WP_093069220.1 or WP_093070401.1 | -
3-hydroxyacyl-CoA dehydratase (3-hydroxydecanoyl-CoA) | (S)-3-Hydroxydecanoyl-CoA <=> Trans-Dec-2-enoyl-CoA + H2O | cytosol | 4.2.1.74 | GYK50_RS05845 or GYK50_RS04645 or WP_093069220.1 or WP_093070401.1 | -
Acyl-CoA dehydrogenase (decanoyl-CoA) | Decanoyl-CoA (n-C10:0CoA) + FAD <=> Trans-Dec-2-enoyl-CoA + FADH2 | cytosol | 1.3.99.3 | GYK50_RS05840 or WP_093069279.1 or GYK50_RS06235 | -
3-hydroxyacyl-CoA dehydrogenase (acetoacetyl-CoA) | (S)-3-Hydroxybutanoyl-CoA + NAD+ => Acetoacetyl-CoA + H+ + NADH | cytosol | 1.1.1.35 | GYK50_RS05110 or WP_071002988.1 or WP_093070401.1 | -
Acetyl-CoA C-acetyltransferase | 2 Acetyl-CoA <=> Acetoacetyl-CoA + CoA | cytosol | 2.3.1.9 | GYK50_RS07980 or fadA or WP_093068303.1 or WP_093069222.1 | -
3-ketoacyl-CoA thiolase | Acetoacetyl-CoA + CoA => 2 Acetyl-CoA | cytosol | 2.3.1.9 | GYK50_RS07980 or GYK50_RS11230 or fadA | -
Acetyl-CoA C-acyltransferase (butanoyl-CoA) (r) | Acetyl-CoA + Butanoyl-CoA <=> 3-Oxohexanoyl-CoA + CoA | cytosol | 2.3.1.9 | GYK50_RS07980 or fadA or WP_093068303.1 | -
Acetyl-CoA C-acyltransferase (hexanoyl-CoA) (r) | Acetyl-CoA + Hexanoyl-CoA (n-C6:0CoA) <=> 3-Oxooctanoyl-CoA + CoA | cytosol | 2.3.1.9 | GYK50_RS07980 or fadA or WP_093068303.1 | -
Acetyl-CoA C-acyltransferase (octanoyl-CoA) (r) | Acetyl-CoA + Octanoyl-CoA (n-C8:0CoA) <=> 3-Oxodecanoyl-CoA + CoA | cytosol | 2.3.1.9 | GYK50_RS07980 or fadA or WP_093068303.1 | -
Acetyl-CoA C-acyltransferase (dodecanoyl-CoA) (r) | Acetyl-CoA + Dodecanoyl-CoA (n-C12:0CoA) <=> 3-Oxotetradecanoyl-CoA + CoA | cytosol | 2.3.1.9 | GYK50_RS07980 or fadA or WP_093068303.1 | -
Acetyl-CoA C-acyltransferase (tetradecanoyl-CoA) (r) | Acetyl-CoA + Tetradecanoyl-CoA (n-C14:0CoA) <=> 3-Oxohexadecanoyl-CoA + CoA | cytosol | 2.3.1.9 | GYK50_RS07980 or fadA or WP_093068303.1 | -
Acetyl-CoA acyltransferase (hexadecanoyl-CoA), (r) | 3-Oxooctadecanoyl-CoA + CoA <=> Acetyl-CoA + Palmitoyl-CoA (n-C16:0CoA) | cytosol | - | GYK50_RS07980 or fadA or WP_093068303.1 | -
Acetyl-CoA carboxylase | Acetyl-CoA + ATP + Bicarbonate => ADP + H+ + Malonyl-CoA + Phosphate | cytosol | 6.4.1.2 | WP_071001444.1 and WP_093067260.1 and WP_093069062.1 and WP_093069642.1 | -
Malonyl-CoA-ACP transacylase | Acyl carrier protein + Malonyl-CoA <=> CoA + Malonyl-[acyl-carrier protein] | cytosol | 2.3.1.86 | fabD or (fabD and acpP) | -
Fatty acid biosynthesis (n-C12:0) | Acetoacetyl-ACP + 14 H+ + 4 Malonyl-[acyl-carrier protein] + 10 NADPH => 4 Acyl carrier protein + 4 CO2 + Dodecanoyl-ACP (n-C12:0ACP) + 5 H2O + 10 NADP+ | cytosol | - | (fabZ and fabG and WP_075107468.1 and WP_093070362.1) or (fabZ and fabG and WP_075107468.1 and WP_093071290.1) | -
Acetyl-CoA ACP transacylase | Acyl carrier protein + Acetyl-CoA <=> Acetyl-ACP + CoA | cytosol | 2.3.1.86 | WP_093070362.1 | -
Beta-ketoacyl-ACP synthase | Acetyl-ACP + H+ + Malonyl-[acyl-carrier protein] => Acyl carrier protein + Acetoacetyl-ACP + CO2 | cytosol | 2.3.1.86 | GYK50_RS06445 or WP_093070362.1 or WP_093071290.1 | -
Fatty acid biosynthesis (n-C14:0) | Acetoacetyl-ACP + 17 H+ + 5 Malonyl-[acyl-carrier protein] + 12 NADPH => 5 Acyl carrier protein + 5 CO2 + 6 H2O + Myristoyl-ACP (n-C14:0ACP) + 12 NADP+ | cytosol | - | (fabZ and fabG and WP_075107468.1 and WP_093070362.1) or (fabZ and fabG and WP_075107468.1 and WP_093071290.1) | -
Fatty acid biosynthesis (n-C16:0) | Acetoacetyl-ACP + 20 H+ + 6 Malonyl-[acyl-carrier protein] + 14 NADPH => 6 Acyl carrier protein + 6 CO2 + 7 H2O + 14 NADP+ + Palmitoyl-ACP (n-C16:0ACP) | cytosol | - | (fabZ and fabG and WP_075107468.1 and WP_093070362.1) or (fabZ and fabG and WP_075107468.1 and WP_093071290.1) | -
3-hydroxy-myristoyl-ACP synthesis | Dodecanoyl-ACP (n-C12:0ACP) + 2 H+ + Malonyl-[acyl-carrier protein] + NADPH => (R)-3-Hydroxytetradecanoyl-[acyl-carrier protein] + Acyl carrier protein + CO2 + NADP+ | cytosol | - | (fabG and WP_093070362.1) or (fabG and WP_093071290.1) | -
Malonyl-ACP decarboxylase | H+ + Malonyl-[acyl-carrier protein] => Acetyl-ACP + CO2 | cytosol | 4.1.1.87 | WP_093070362.1 | -
3-hydroxyacyl-CoA dehydrogenase (3-oxohexanoyl-CoA) | (S)-3-Hydroxyhexanoyl-CoA + NAD+ => 3-Oxohexanoyl-CoA + H+ + NADH | cytosol | 1.1.1.35 | GYK50_RS05110 or WP_071002988.1 or WP_093070401.1 | -
3-hydroxyacyl-CoA dehydrogenase (3-oxooctanoyl-CoA) | (S)-3-Hydroxyoctanoyl-CoA + NAD+ => 3-Oxooctanoyl-CoA + H+ + NADH | cytosol | 1.1.1.35 | GYK50_RS05110 or WP_071002988.1 or WP_093070401.1 | -
3-hydroxyacyl-CoA dehydrogenase (3-oxodecanoyl-CoA) | (S)-3-Hydroxydecanoyl-CoA + NAD+ => 3-Oxodecanoyl-CoA + H+ + NADH | cytosol | 1.1.1.35 | GYK50_RS05110 or WP_071002988.1 or WP_093070401.1 | -
3-hydroxyacyl-CoA dehydrogenase (3-oxododecanoyl-CoA) | (S)-3-Hydroxydodecanoyl-CoA + NAD+ => 3-Oxododecanoyl-CoA + H+ + NADH | cytosol | 1.1.1.35 | GYK50_RS05110 or WP_071002988.1 or WP_093070401.1 | -
Acetyl-CoA C-acyltransferase (decanoyl-CoA) (r) | 3-Oxododecanoyl-CoA + CoA => Acetyl-CoA + Decanoyl-CoA (n-C10:0CoA) | cytosol | 2.3.1.9 | GYK50_RS07980 or fadA or WP_093068303.1 | -
3-hydroxyacyl-CoA dehydrogenase (3-oxotetradecanoyl-CoA) | (S)-3-Hydroxytetradecanoyl-CoA + NAD+ => 3-Oxotetradecanoyl-CoA + H+ + NADH | cytosol | 1.1.1.35 | GYK50_RS05110 or WP_071002988.1 or WP_093070401.1 | -
3-hydroxyacyl-CoA dehydrogenase (3-oxohexadecanoyl-CoA) | (S)-3-Hydroxyhexadecanoyl-CoA + NAD+ => 3-Oxohexadecanoyl-CoA + H+ + NADH | cytosol | 1.1.1.35 | GYK50_RS05110 or WP_071002988.1 or WP_093070401.1 | -
3-hydroxyacyl-CoA dehydrogenase (3-oxooctadecanoyl-CoA) | (S)-3-Hydroxyoctadecanoyl-CoA + NAD+ => 3-Oxooctadecanoyl-CoA + H+ + NADH | cytosol | 1.1.1.35 | WP_071002988.1 | -